Glyoxylate and dicarboxylate metabolism in Amycolatopsis palatopharyngis
Subsystem of 187982.4 (emmamglass/ProbioticsAndWomensHealth), a genome-scale metabolic model of Amycolatopsis palatopharyngis. It holds 22 reactions and 58 genes.
The model file names no subsystems; reactions are grouped by the subsystem or pathway that their identifiers have in BiGG, VMH, KEGG or MetaCyc, so a group may be only a fragment of its pathway.
Identifiers like amyy:YIM_00345 are KEGG genes, often of other species, which seem to stand in for this genome's matching genes.

1. (3S)-3-Carboxy-3-Hydroxypropanoyl-Coa Glyoxylate-Lyase (Acetyl-Coa-Forming) (rxn00331_c), EC 4.1.3.24
   Malyl-CoA <=> Acetyl-CoA + Glyoxalate  (cytosol)
   Genes: amyy:YIM_00345

2. Glycolate dehydrogenase (NAD) (rxn34300_c), EC 1.1.1.26, 1.1.1.29, 1.1.99.14
   NAD + Glycolate <=> NADH + Glyoxalate + H+  (cytosol)
   Genes: svi:Svir_12970 or bsd:BLASA_3449

3. L-Erythro-3-Methylmalyl-Coa Glyoxylate-Lyase (Propanoyl-Coa-Forming) (rxn00682_c), EC 4.1.3.24
   Glyoxalate + Propionyl-CoA <=> L-erythro-3-Methylmalyl-CoA  (cytosol)
   Genes: amyy:YIM_00345

4. Glyoxylate Carboxy-Lyase (Dimerizing; Tartronate-Semialdehyde-Forming) (rxn00010_c), EC 4.1.1.47
   2 Glyoxalate + H+ <=> Tartronate semialdehyde + CO2  (cytosol)
   Genes: amd:AMED_4582

5. Hydroxypyruvate Aldose-Ketose-Isomerase (rxn01015_c), EC 5.3.1.22
   Hydroxypyruvate <=> Tartronate semialdehyde  (cytosol)
   Genes: pmad:BAY61_06830 or scw:TU94_26705 or cau:Caur_3641

6. (R)-Glycerate:NADP+ oxidoreductase (rxn01281_c), EC 1.1.1.60
   NADP + Glycerate <=> NADPH + H+ + Tartronate semialdehyde  (cytosol)
   Genes: aoi:AORI_4377

7. 2-Hydroxy-3-Oxopropionate Reductase (rxn34233_c), EC 1.1.1.60
   NAD + Glycerate <=> NADH + H+ + Tartronate semialdehyde  (cytosol)
   Genes: aoi:AORI_4377

8. ICL (rxn38159_c), EC 4.1.3.1
   D-threo-Isocitric acid <=> Succinate + Glyoxalate  (cytosol)
   Genes: amyy:YIM_09420

9. 2-Keto-4-Hydroxyglutaric Aldolase (rxn18964_c), EC 4.1.3.16, 4.1.3.42
   4-Hydroxy-2-oxoglutarate <=> Pyruvate + Glyoxalate  (cytosol)
   Genes: kal:KALB_6685 or tfu:Tfu_0188

10. Glyoxylate Reductase (Nadp+) (rxn32871_c), EC 1.1.1.26, 1.1.1.79
   NADP + Glycolate <=> NADPH + Glyoxalate + H+  (cytosol)
   Genes: actn:L083_2737

11. (3R)-3-Hydroxybutanoyl-CoA hydro-lyase (rxn30763_c), EC 4.2.1.55
   (R)-3-Hydroxybutanoyl-CoA <=> H2O + Crotonyl-CoA  (cytosol)
   Genes: dwd:DSCW_55620 or tep:TepRe1_1827 or plh:VT85_08900 or hru:Halru_2067 or gom:D7316_03230

12. Formyltetrahydrofolate Hydrolase (rxn32194_c), EC 3.5.1.10
   H2O + 10-Formyltetrahydrofolate <=> Formate + H+ + Tetrahydrofolate  (cytosol)
   Genes: aja:AJAP_37380 or amd:AMED_7549

13. Nad+ Oxidoreductase (rxn33328_c), EC 1.17.1.9, 1.2.1.2
   NAD + Formate => NADH + CO2  (cytosol)
   Genes: aau:AAur_1023 or rtr:RTCIAT899_CH16655 or mvq:MYVA_4223 or sace:GIY23_13900 or sace:GIY23_13905

14. Aminomethyltransferase (rxn19763_c), EC 1.4.4.2, 1.8.1.4, 2.1.2.10
   Glycine + NAD + Tetrahydrofolate <=> NADH + CO2 + NH3 + 5-10-Methylenetetrahydrofolate  (cytosol)
   Genes: amyy:YIM_10595 or lic:LIC_11803 or mmas:MYMAC_006077 or opr:Ocepr_1753 or noh:G5V57_22960 or amq:AMETH_5370 or nbr:O3I_019205 or sen:SACE_5617 or aoi:AORI_6060 or cthm:CFE_2278 or nmv:NITMOv2_1820 or amyc:CU254_20250 or mdx:BTO20_29355 or pmad:BAY61_08135 or gbe:GbCGDNIH1_1824 or nsr:NS506_03143 or aab:A4R43_17820

15. (2S)-ethylmalonyl-CoA epimerase (rxn16825_c), EC 5.1.99.1
   Ethylmalonyl-CoA <=> (2R)-ethylmalonyl-CoA  (cytosol)
   Genes: amq:AMETH_5549 or fpla:A4U99_07510

16. (2R)-ethylmalonyl-CoA CoA-carbonylmutase (rxn16151_c), EC 5.4.99.63
   (2R)-ethylmalonyl-CoA <=> (2S)-Methylsuccinyl-CoA  (cytosol)
   Genes: aja:AJAP_06220

17. Phosphoglycolate Phosphatase, Glyoxysomal (rxn35247_c), EC 3.1.3.18
   2-Phosphoglycolate + H2O => Phosphate + Glycolate  (cytosol)
   Genes: amq:AMETH_6376 or tcl:Tchl_0654 or psab:PSAB_17015 or cgy:CGLY_10085

18. (S)-2-Hydroxy-Acid Oxidase (rxn34231_c), EC 1.1.3.15
   O2 + Glycolate => H2O2 + Glyoxalate  (cytosol)
   Genes: amyy:YIM_46805 or dmi:Desmer_0788 or pmad:BAY61_25750 or bon:A361_13735

19. Oxalate:CoA ligase (AMP-forming) (rxn01135_c), EC 6.2.1.8
   ATP + CoA + Oxalate => Oxalyl-CoA + PPi + AMP + H+  (cytosol)
   Genes: glj:GKIL_0184

20. CAT (rxn31381_c), EC 1.11.1.21, 1.11.1.6
   2 H2O2 => 2 H2O + O2  (cytosol)
   Genes: aab:A4R43_27305 or age:AA314_05114 or rsa:RSal33209_0845

21. tartrate dehydrogenase (rxn04143_c), EC 1.1.1.93
   Tartrate + NAD <=> Oxaloglycolate + NADH + H+  (cytosol)
   Genes: brz:CFK38_02585 or aab:A4R43_22800

22. meso-Tartaric acid:NAD+ oxidoreductase (rxn01847_c), EC 1.1.1.93
   meso-Tartrate + NAD <=> NADH + H+ + Oxaloglycolate  (cytosol)
   Genes: brz:CFK38_02585 or aab:A4R43_22800

Genes: amyy:YIM_10595, lic:LIC_11803, mmas:MYMAC_006077, opr:Ocepr_1753, noh:G5V57_22960, amq:AMETH_5370, nbr:O3I_019205, sen:SACE_5617, aoi:AORI_6060, cthm:CFE_2278, nmv:NITMOv2_1820, amyc:CU254_20250, mdx:BTO20_29355, pmad:BAY61_08135, gbe:GbCGDNIH1_1824, nsr:NS506_03143, aab:A4R43_17820, svi:Svir_12970, bsd:BLASA_3449, aau:AAur_1023, rtr:RTCIAT899_CH16655, mvq:MYVA_4223, sace:GIY23_13900, sace:GIY23_13905, amyy:YIM_00345, dwd:DSCW_55620, tep:TepRe1_1827, plh:VT85_08900, hru:Halru_2067, gom:D7316_03230, aja:AJAP_37380, amd:AMED_7549, pmad:BAY61_06830, scw:TU94_26705, cau:Caur_3641, amyy:YIM_46805, dmi:Desmer_0788, pmad:BAY61_25750, bon:A361_13735, amd:AMED_4582, amq:AMETH_5549, fpla:A4U99_07510, amq:AMETH_6376, tcl:Tchl_0654, psab:PSAB_17015, cgy:CGLY_10085, amyy:YIM_09420, glj:GKIL_0184, aab:A4R43_27305, age:AA314_05114, rsa:RSal33209_0845, kal:KALB_6685, tfu:Tfu_0188, brz:CFK38_02585, aab:A4R43_22800, actn:L083_2737, aja:AJAP_06220, aoi:AORI_4377